A KEGG organism pathway
Organism: Mycolicibacterium smegmatis MC2 155 (Prokaryotes > Bacteria > Actinomycetota > Mycolicibacterium)
Genes are placed on KEGG's reference pathway by orthology. The organism may not use every step.

[Reaction sequence 1]
(1) 3-Phospho-D-glycerate => 3-Phosphonooxypyruvate. 3-Phospho-D-glycerate + NAD+ <=> 3-Phosphonooxypyruvate + NADH + H+ (R01513, EC 1.1.1.95). Catalysed by D-3-phosphoglycerate dehydrogenase / 2-oxoglutarate reductase: LJ00_11825.
(2) 3-Phosphonooxypyruvate => O-Phospho-L-serine. O-Phospho-L-serine + 2-Oxoglutarate <=> 3-Phosphonooxypyruvate + L-Glutamate (R04173, EC 2.6.1.52). Catalysed by phosphoserine aminotransferase: LJ00_28105.
(3) O-Phospho-L-serine => L-Serine. O-Phospho-L-serine + H2O <=> L-Serine + Orthophosphate (R00582, EC 3.1.3.3). Catalysed by phosphoserine phosphatase: LJ00_05170, LJ00_11545.

[Reaction sequence 2]
(1) 5-Amino-6-(1-D-ribitylamino)uracil => 5-Amino-5-(4-hydroxybenzyl)-6-(D-ribitylimino)-5,6-dihydrouracil. 5-Amino-6-(1-D-ribitylamino)uracil + L-Tyrosine + S-Adenosyl-L-methionine <=> 5-Amino-5-(4-hydroxybenzyl)-6-(D-ribitylimino)-5,6-dihydrouracil + Iminoglycine + L-Methionine + 5'-Deoxyadenosine (R12161, EC 2.5.1.147). Catalysed by FO synthase: fbiC (LJ00_25350).
(2) 5-Amino-5-(4-hydroxybenzyl)-6-(D-ribitylimino)-5,6-dihydrouracil => 7,8-Didemethyl-8-hydroxy-5-deazariboflavin. 5-Amino-5-(4-hydroxybenzyl)-6-(D-ribitylimino)-5,6-dihydrouracil + S-Adenosyl-L-methionine <=> 7,8-Didemethyl-8-hydroxy-5-deazariboflavin + Ammonia + L-Methionine + 5'-Deoxyadenosine (R12162, EC 4.3.1.32). Catalysed by FO synthase: fbiC.
(3) New starting compound: (2S)-2-Phospholactate => (2S)-Lactyl-2-diphospho-5'-guanosine. (2S)-2-Phospholactate + GTP <=> (2S)-Lactyl-2-diphospho-5'-guanosine + Diphosphate (R09397, EC 2.7.7.68). Catalysed by 2-phospho-L-lactate/phosphoenolpyruvate guanylyltransferase: LJ00_11895.
(4) (2S)-Lactyl-2-diphospho-5'-guanosine + 7,8-Didemethyl-8-hydroxy-5-deazariboflavin => Coenzyme F420-0. 7,8-Didemethyl-8-hydroxy-5-deazariboflavin + (2S)-Lactyl-2-diphospho-5'-guanosine <=> Coenzyme F420-0 + GMP (R09398, EC 2.7.8.28). Catalysed by LPPG:FO 2-phospho-L-lactate transferase: LJ00_09125.
(5) Coenzyme F420-0 => Coenzyme F420-1. Coenzyme F420-0 + GTP + L-Glutamate <=> Coenzyme F420-1 + GDP + Orthophosphate (R09399, EC 6.3.2.31). Catalysed by dehydro coenzyme F420 reductase / coenzyme F420-0:L-glutamate ligase / coenzyme F420-1:gamma-L-glutamate ligase: LJ00_09120.
(6) Coenzyme F420-1 => Coenzyme F420. Coenzyme F420-1 + GTP + L-Glutamate <=> Coenzyme F420 + GDP + Orthophosphate (R09400, EC 6.3.2.34). Catalysed by dehydro coenzyme F420 reductase / coenzyme F420-0:L-glutamate ligase / coenzyme F420-1:gamma-L-glutamate ligase: LJ00_09120.

[Reaction sequence 3 (genes listed for only part of it)]
(1) D-Ribulose 5-phosphate + Formaldehyde => D-arabino-Hex-3-ulose 6-phosphate. Reaction R05338. No gene is listed for this step.
(2) D-arabino-Hex-3-ulose 6-phosphate => D-Fructose 6-phosphate. Reaction R05339. No gene is listed for this step.
(3) D-Fructose 6-phosphate => D-Fructose 1,6-bisphosphate. ATP + D-Fructose 6-phosphate <=> ADP + D-Fructose 1,6-bisphosphate (R00756, EC 2.7.1.11). Catalysed by ATP-dependent phosphofructokinase / diphosphate-dependent phosphofructokinase: LJ00_11765.
(4) D-Fructose 1,6-bisphosphate <=> D-Glyceraldehyde 3-phosphate. D-Fructose 1,6-bisphosphate <=> Glycerone phosphate + D-Glyceraldehyde 3-phosphate (R01068, EC 4.1.2.13). Catalysed by fructose-bisphosphate aldolase, class I: LJ00_17450; fructose-bisphosphate aldolase, class II: LJ00_03735, LJ00_06855.

[Further reactions]
  Glycine => L-Serine. 5,10-Methylenetetrahydrofolate + Glycine + H2O <=> Tetrahydrofolate + L-Serine (R00945, EC 2.1.2.1). Catalysed by glycine hydroxymethyltransferase: LJ00_25960.
  2-Phospho-D-glycerate <=> Phosphoenolpyruvate. 2-Phospho-D-glycerate <=> Phosphoenolpyruvate + H2O (R00658, EC 4.2.1.11). Catalysed by enolase 1/2/3: LJ00_26760.
  Phosphoenolpyruvate => Oxaloacetate. Orthophosphate + Oxaloacetate <=> H2O + Phosphoenolpyruvate + CO2 (R00345, EC 4.1.1.31). Catalysed by phosphoenolpyruvate carboxylase: LJ00_15405.
  5,10-Methylenetetrahydromethanopterin => 5-Methyl-5,6,7,8-tetrahydromethanopterin. 5,10-Methylenetetrahydromethanopterin + Reduced coenzyme F420 <=> 5-Methyl-5,6,7,8-tetrahydromethanopterin + Coenzyme F420 (R04464, EC 1.5.98.2). Catalysed by 5,10-methylenetetrahydromethanopterin reductase: LJ00_10475, LJ00_12225, LJ00_17140.
  Acetate <=> Acetyl phosphate. ATP + Acetate <=> ADP + Acetyl phosphate (R00315, EC 2.7.2.1). Catalysed by acetate kinase: LJ00_03895.
  Acetyl phosphate <=> Acetyl-CoA. Acetyl-CoA + Orthophosphate <=> CoA + Acetyl phosphate (R00230, EC 2.3.1.8). Catalysed by phosphate acetyltransferase: LJ00_03890.
  Acetate <=> Acetyl-CoA. ATP + Acetate + CoA <=> AMP + Diphosphate + Acetyl-CoA (R00235, EC 6.2.1.1). Catalysed by acetyl-CoA synthetase: LJ00_03560, LJ00_19800, LJ00_27940, LJ00_30555.
  D-Fructose 1,6-bisphosphate => D-Fructose 6-phosphate. D-Fructose 1,6-bisphosphate + H2O <=> D-Fructose 6-phosphate + Orthophosphate (R00762, EC 3.1.3.11). Catalysed by fructose-1,6-bisphosphatase II: LJ00_25910.
  L-Serine => 5,10-Methylenetetrahydromethanopterin. L-Serine + 5,6,7,8-Tetrahydromethanopterin <=> 5,10-Methylenetetrahydromethanopterin + Glycine + H2O (R09099, EC 2.1.2.1). Catalysed by glycine hydroxymethyltransferase: LJ00_25960.
  2-Phospho-D-glycerate <=> 3-Phospho-D-glycerate (R01518, EC 5.4.2.11). Catalysed by 2,3-bisphosphoglycerate-dependent phosphoglycerate mutase: gpmA (LJ00_04640), LJ00_31335.
  Phosphoenolpyruvate => Enolpyruvoyl-2-diphospho-5'-guanosine. Phosphoenolpyruvate + GTP <=> Enolpyruvoyl-2-diphospho-5'-guanosine + Diphosphate (R12646, EC 2.7.7.105). Catalysed by 2-phospho-L-lactate/phosphoenolpyruvate guanylyltransferase: LJ00_11895.
  Enolpyruvoyl-2-diphospho-5'-guanosine + 7,8-Didemethyl-8-hydroxy-5-deazariboflavin => Dehydro coenzyme F420-0. Enolpyruvoyl-2-diphospho-5'-guanosine + 7,8-Didemethyl-8-hydroxy-5-deazariboflavin <=> GMP + Dehydro coenzyme F420-0 (R12648, EC 2.7.8.28). Catalysed by LPPG:FO 2-phospho-L-lactate transferase: LJ00_09125.
  Dehydro coenzyme F420-0 => Coenzyme F420-0. Coenzyme F420-0 + FMN <=> Dehydro coenzyme F420-0 + Reduced FMN (R12720, EC 1.3.8.17). Catalysed by dehydro coenzyme F420 reductase / coenzyme F420-0:L-glutamate ligase / coenzyme F420-1:gamma-L-glutamate ligase: LJ00_09120.
  Formate => CO2. Formate + NAD+ <=> H+ + CO2 + NADH (R00519, EC 1.17.1.9). Catalysed by formate dehydrogenase major subunit: LJ00_00810, LJ00_09215, LJ00_09220; formate dehydrogenase iron-sulfur subunit: LJ00_00805, LJ00_09210; formate dehydrogenase subunit delta: LJ00_00815; formate dehydrogenase subunit gamma: LJ00_00800.
  Formaldehyde => Formate + Methanol. 2 Formaldehyde + H2O <=> Formate + Methanol (R00614, EC 1.2.98.1). Catalysed by formaldehyde dismutase / methanol dehydrogenase: LJ00_30865.
  S-(Hydroxymethyl)glutathione => S-Formylglutathione. S-(Hydroxymethyl)glutathione + NAD+ <=> S-Formylglutathione + NADH + H+ (R06983, EC 1.1.1.284). Catalysed by S-(hydroxymethyl)glutathione dehydrogenase / alcohol dehydrogenase: LJ00_01090, LJ00_29010.
  Methylamine => N-Methyl-L-glutamate. Methylamine + L-Glutamate <=> Ammonia + N-Methyl-L-glutamate (R01586, EC 2.1.1.21). Catalysed by methylamine---glutamate N-methyltransferase subunit A: LJ00_30960; methylamine---glutamate N-methyltransferase subunit B: LJ00_30965; methylamine---glutamate N-methyltransferase subunit C: LJ00_30970.

This pathway is Methane metabolism - Mycolicibacterium smegmatis MC2 155.
KEGG pathway msb00680
Class: Metabolism > Energy metabolism

[Modules complete in this genome]
  Serine biosynthesis, glycerate-3P => serine (M00020)
